Valine, leucine, and isoleucine metabolism in Ralstonia solanacearum GMI1000
Subsystem of EMBL GEMs Ralstonia solanacearum GMI1000, a genome-scale metabolic model of Ralstonia solanacearum GMI1000. It holds 19 reactions and 17 genes.
The model file names no subsystems; reactions are grouped by the subsystem or pathway that their identifiers have in BiGG, VMH, KEGG or MetaCyc, so a group may be only a fragment of its pathway.

reaction | equation | compartment | EC | gene rule | PMID
3HBCOAHL: 3-hydroxyisobutyryl-CoA hydrolase | H2O + (S)-3-Hydroxyisobutyryl-CoA => CoA + H+ + 3-Hydroxy-2-methylpropanoate | cytosol | 3.1.2.4 | WP_011003946.1 | -
HIBDkt: 3-hydroxyisobutyrate dehydrogenase | NAD+ + 3-Hydroxy-2-methylpropanoate => H+ + NADH + (S)-Methylmalonate semialdehyde | cytosol | 1.1.1.35 | WP_011003947.1 | -
ACLS: Acetolactate synthase | H+ + 2 Pyruvate => (S)-2-Acetolactate + CO2 | cytosol | 2.2.1.6 | ilvN and WP_011002008.1 | -
KARA1: Ketol-acid reductoisomerase (2,3-dihydroxy-3-methylbutanoate) | (R)-2,3-Dihydroxy-3-methylbutanoate + NADP+ <=> (S)-2-Acetolactate + H+ + NADPH | cytosol | 1.1.1.86 | WP_011002007.1 | -
ACOADH2: Acyl CoA dehydrogenase  isobutyryl CoA | O2 + 2 Isobutyryl-CoA => 2 H2O + 2 2-Methylprop-2-enoyl-CoA | cytosol | 1.3.99.2 | WP_011003985.1 | -
DHAD1: Dihydroxy-acid dehydratase (2,3-dihydroxy-3-methylbutanoate) | (R)-2,3-Dihydroxy-3-methylbutanoate => 3-Methyl-2-oxobutanoate + H2O | cytosol | 4.2.1.9 | WP_011002332.1 | -
IPPS: 2-isopropylmalate synthase | 3-Methyl-2-oxobutanoate + Acetyl-CoA + H2O => 3-Carboxy-3-hydroxy-4-methylpentanoate + CoA + H+ | cytosol | 2.3.3.13 | WP_011002004.1 or WP_011003634.1 | -
IPPMIb: 2-isopropylmalate hydratase | 2-Isopropylmaleate + H2O <=> 3-Carboxy-3-hydroxy-4-methylpentanoate | cytosol | 4.2.1.33 | WP_011001925.1 and WP_011001926.1 | -
VALTA: Valine transaminase | 2-Oxoglutarate + L-Valine <=> 3-Methyl-2-oxobutanoate + L-Glutamate | cytosol | 2.6.1.6 | WP_011000525.1 or WP_011004606.1 | -
ILETA: Isoleucine transaminase | 2-Oxoglutarate + L-Isoleucine <=> (S)-3-Methyl-2-oxopentanoate + L-Glutamate | cytosol | 2.6.1.42 | WP_011000525.1 or WP_011004606.1 | -
LEUTA: Leucine transaminase | 2-Oxoglutarate + L-Leucine <=> 4-Methyl-2-oxopentanoate + L-Glutamate | cytosol | 2.6.1.67 | WP_011004606.1 | -
LEUTAi: Leucine transaminase (irreversible) | 4-Methyl-2-oxopentanoate + L-Glutamate => 2-Oxoglutarate + L-Leucine | cytosol | 2.6.1.67 | WP_011000525.1 | -
IPMD: 3-isopropylmalate dehydrogenase | 3-Carboxy-2-hydroxy-4-methylpentanoate + NAD+ => 3-Carboxy-4-methyl-2-oxopentanoate + H+ + NADH | cytosol | 1.1.1.85 | WP_043876750.1 | -
OMCDC: 2-Oxo-4-methyl-3-carboxypentanoate decarboxylation | 3-Carboxy-4-methyl-2-oxopentanoate + H+ => 4-Methyl-2-oxopentanoate + CO2 | cytosol | 1.1.1.85 | none (spontaneous) | -
IPPMIa: 3-isopropylmalate dehydratase | 3-Carboxy-2-hydroxy-4-methylpentanoate <=> 2-Isopropylmaleate + H2O | cytosol | 4.2.1.33 | WP_011001925.1 and WP_011001926.1 | -
THRD_L: L-threonine deaminase | L-Threonine => 2-Oxobutanoate + Ammonium | cytosol | 4.3.1.19 | WP_011000410.1 or WP_011000900.1 or WP_011004763.1 | -
ACHBS: 2-aceto-2-hydroxybutanoate synthase | 2-Oxobutanoate + H+ + Pyruvate => (S)-2-Aceto-2-hydroxybutanoate + CO2 | cytosol | 2.2.1.6 | ilvN and WP_011002008.1 | -
KARA2: Ketol-acid reductoisomerase (2-Acetolactate) | (S)-2-Aceto-2-hydroxybutanoate + H+ + NADPH <=> (R)-2,3-Dihydroxy-3-methylpentanoate + NADP+ | cytosol | 1.1.1.86 | WP_011002007.1 | -
DHAD2: Dihydroxy-acid dehydratase (2,3-dihydroxy-3-methylpentanoate) | (R)-2,3-Dihydroxy-3-methylpentanoate => (S)-3-Methyl-2-oxopentanoate + H2O | cytosol | 4.2.1.9 | WP_011002332.1 | -

Genes: WP_011003946.1, ilvN, WP_011002008.1, WP_011003985.1, WP_011002332.1, WP_011003947.1, WP_011000525.1, WP_011004606.1, WP_043876750.1, WP_011001925.1, WP_011001926.1, WP_011002004.1, WP_011003634.1, WP_011002007.1, WP_011000410.1, WP_011000900.1, WP_011004763.1